# Protein homeostasis > ubiquitin-proteasome system > membrane-associated protein degradation > ER-associated protein degradation (ERAD) > substrate processing > deglycosylating peptide:N-glycanase (PNG1)

Organism: Olea europaea
Source: MapMan bin assignment (PLAZA 5.0)

Genes assigned to this bin (1):
- Oeu040763.1

Identifier: 19.2.4.2.3.4
Parent bin: Protein homeostasis > ubiquitin-proteasome system > membrane-associated protein degradation > ER-associated protein degradation (ERAD) > substrate processing
